Histidine biosynthesis in Prescottella equi DSSKP-R-001

Genome GCF_003013675.1 (Actinomycetota); 11 of 11 orthologous groups present.

- PrsA, Phosphoribosylpyrophosphate synthetase (COG0462; EC 2.7.6.1): C7H75_RS07185 (WP_005514695.1, 326 aa)
- HisG, ATP phosphoribosyltransferase (COG0040; EC 2.4.2.17): C7H75_RS12505 (WP_005513241.1, 283 aa)
- HisI2, Phosphoribosyl-ATP pyrophosphohydrolase (COG0140; EC 3.6.1.31): C7H75_RS12500 (WP_172504527.1, 93 aa)
- HisI1, Phosphoribosyl-AMP cyclohydrolase (COG0139; EC 3.5.4.19): C7H75_RS14155 (WP_005512677.1, 115 aa)
- HisA, Phosphoribosylformimino-5-aminoimidazole carboxamide ribonucleotide (ProFAR) isomerase (COG0106; EC 5.3.1.16): C7H75_RS14170 (WP_005512674.1, 244 aa)
- HisF, Imidazole glycerol-phosphate, synthase subunit (COG0107; EC 4.3.2.10): C7H75_RS14160 (WP_106851481.1, 257 aa)
- HisH, Imidazole glycerol-phosphate synthase, glutamine amidotransferase subunit (COG0118; EC 4.3.2.10): C7H75_RS14180 (WP_005512672.1, 211 aa)
- HisB2, Imidazole glycerol-phosphate dehydratase (COG0131; EC 4.2.1.19): C7H75_RS14190 (WP_013416286.1, 204 aa)
- HisB1/GmhB, Histidinol phosphatase, HAD superfamily (COG0241; EC 3.1.3.15): C7H75_RS13835 (WP_106851467.1, 514 aa)
- HIS2, Histidinol phosphatase, PHP family (COG1387; EC 3.1.3.15): C7H75_RS24075 (WP_013417662.1, 341 aa)
- HisD, Histidinol dehydrogenase (COG0141; EC 1.1.1.23): C7H75_RS14200 (WP_106851482.1, 440 aa)
